Regulon: LOC107429464 targets
Species: Ziziphus jujuba
Database: PlantRegMap
Product: transcription factor MYB62
Method: promoter motif matches that lie in conserved elements or pass the FunTFBS conservation filter

Targets with a functional binding site (FunTFBS) (4):
LOC107406551, LOC107419968, LOC107408360, LOC107434080

Targets with a motif in a conserved element (22):
LOC107403953, LOC107404552, LOC107407551, LOC107411134, LOC107412554, LOC107415092, LOC107415400, LOC107416550, LOC107416588, LOC107418579, LOC107419175, LOC107420728, LOC107421305, LOC107422887, LOC107425104, LOC107425776, LOC107425912, LOC107426127, LOC107427501, LOC107427943, LOC107429513, LOC107432534
